One subsystem of Lelliottia_amnigena_S32_bc32__testmultiplegenomes_RAST_fbamodel_SEED_model (TheMEMOLab/SalmonMicrobialGenomeAtlas_SMGA), a genome-scale metabolic model of Lelliottia amnigena: 3 reactions and 10 genes.
The model file names no subsystems; reactions are grouped by the subsystem or pathway that their identifiers have in BiGG, VMH, KEGG or MetaCyc, so a group may be only a fragment of its pathway.

- Sedoheptulose 1,7-bisphosphate <-> Glycerone-phosphate + D-Erythrose4-phosphate in the cytosol_0. Sedoheptulose 1,7-bisphosphate D-glyceraldehyde-3-phosphate-lyase (EC 4.1.2.-, 4.1.2.13), encoded by Lelliottia_amnigena_S32_bc32__testmultiplegenomes.RAST.CDS.3736 or Lelliottia_amnigena_S32_bc32__testmultiplegenomes.RAST.CDS.4662.
- D-fructose-6-phosphate + Glyceraldehyde3-phosphate <-> D-Xylulose5-phosphate + D-Erythrose4-phosphate in the cytosol_0. D Fructose 6 phosphate D glyceraldehyde 3 phosphate glycolaldehyde transferase (EC 2.2.1.1), encoded by (Lelliottia_amnigena_S32_bc32__testmultiplegenomes.RAST.CDS.4345 or Lelliottia_amnigena_S32_bc32__testmultiplegenomes.RAST.CDS.4344 or Lelliottia_amnigena_S32_bc32__testmultiplegenomes.RAST.CDS.3733 or Lelliottia_amnigena_S32_bc32__testmultiplegenomes.RAST.CDS.4343 or Lelliottia_amnigena_S32_bc32__testmultiplegenomes.RAST.CDS.3732) or Lelliottia_amnigena_S32_bc32__testmultiplegenomes.RAST.CDS.4466 or Lelliottia_amnigena_S32_bc32__testmultiplegenomes.RAST.CDS.4465.
- ATP + D-Ribulose5-phosphate -> ADP + H+ + D-Ribulose 1,5-bisphosphate in the cytosol_0. ATP:D-ribulose-5-phosphate 1-phosphotransferase (EC 2.7.1.19), encoded by Lelliottia_amnigena_S32_bc32__testmultiplegenomes.RAST.CDS.3164.

Subsystem: Carbon fixation in photosynthetic organisms